Arginine biosynthesis - Rhizobium croatiense
KEGG pathway rct00220
Organism: Rhizobium croatiense (Prokaryotes > Bacteria > Alphaproteobacteria > Rhizobium)
Projected from a reference pathway through KEGG orthologs, so not all of it need apply to this organism.
Class: Metabolism > Amino acid metabolism

Ornithine biosynthesis, glutamate => ornithine (module M00028, complete in this genome)
1. L-Glutamate => N-Acetyl-L-glutamate. Acetyl-CoA + L-Glutamate <=> CoA + N-Acetyl-L-glutamate (R00259, EC 2.3.1.1). Catalysed by glutamate N-acetyltransferase / amino-acid N-acetyltransferase: argJ (PYR68_17720).
2. N-Acetyl-L-glutamate => N-Acetyl-L-glutamate 5-phosphate. ATP + N-Acetyl-L-glutamate <=> ADP + N-Acetyl-L-glutamate 5-phosphate (R02649, EC 2.7.2.8). Catalysed by acetylglutamate kinase: argB (PYR68_00365).
3. N-Acetyl-L-glutamate 5-phosphate => N-Acetyl-L-glutamate 5-semialdehyde. N-Acetyl-L-glutamate 5-semialdehyde + Orthophosphate + NADP+ <=> N-Acetyl-L-glutamate 5-phosphate + NADPH + H+ (R03443, EC 1.2.1.38). Catalysed by N-acetyl-gamma-glutamyl-phosphate reductase: argC (PYR68_06145).
4. N-Acetyl-L-glutamate 5-semialdehyde => N-Acetylornithine. N-Acetylornithine + 2-Oxoglutarate <=> N-Acetyl-L-glutamate 5-semialdehyde + L-Glutamate (R02283, EC 2.6.1.11). Catalysed by acetylornithine/N-succinyldiaminopimelate aminotransferase: PYR68_00960.
5. N-Acetylornithine <=> L-Ornithine. N-Acetylornithine + L-Glutamate <=> L-Ornithine + N-Acetyl-L-glutamate (R02282, EC 2.3.1.35). Catalysed by glutamate N-acetyltransferase / amino-acid N-acetyltransferase: argJ.

Arginine biosynthesis, ornithine => arginine (module M00844, complete in this genome)
1. Carbamoyl phosphate + L-Ornithine => L-Citrulline. Carbamoyl phosphate + L-Ornithine <=> Orthophosphate + L-Citrulline (R01398, EC 2.1.3.3). Catalysed by ornithine carbamoyltransferase: argF (PYR68_00965).
2. L-Citrulline + L-Aspartate => N-(L-Arginino)succinate. ATP + L-Citrulline + L-Aspartate <=> AMP + Diphosphate + N-(L-Arginino)succinate (R01954, EC 6.3.4.5). Catalysed by argininosuccinate synthase: PYR68_18620.
3. N-(L-Arginino)succinate => L-Arginine + Fumarate. N-(L-Arginino)succinate <=> Fumarate + L-Arginine (R01086, EC 4.3.2.1). Catalysed by argininosuccinate lyase: argH (PYR68_17860).

Further reactions
  Ammonia => L-Glutamine. ATP + L-Glutamate + Ammonia <=> ADP + Orthophosphate + L-Glutamine (R00253, EC 6.3.1.2). Catalysed by glutamine synthetase: PYR68_01850, PYR68_05010, glnA (PYR68_08915), PYR68_12880, PYR68_13915.
  L-Arginine => L-Ornithine + Urea. L-Arginine + H2O <=> L-Ornithine + Urea (R00551, EC 3.5.3.1). Catalysed by arginase: rocF (PYR68_18180).
  L-Glutamate <=> Ammonia. L-Glutamate + NAD+ + H2O <=> 2-Oxoglutarate + Ammonia + NADH + H+ (R00243, EC 1.4.1.2). Catalysed by glutamate dehydrogenase: PYR68_19565.
  L-Glutamine => Ammonia. L-Glutamine + H2O <=> L-Glutamate + Ammonia (R00256, EC 3.5.1.2). Catalysed by glutaminase: PYR68_09875; phosphoribosylformylglycinamidine synthase subunit PurQ / glutaminase: purQ (PYR68_09795).
  Urea => Ammonia + HCO3-. Urea + 2 H2O <=> HCO3- + 2 Ammonia (R13420, EC 3.5.1.5). Catalysed by urease subunit alpha: ureC (PYR68_14910); urease subunit beta: PYR68_14925; urease subunit gamma: PYR68_14935.
  2-Oxoglutarate => L-Glutamate. L-Aspartate + 2-Oxoglutarate <=> Oxaloacetate + L-Glutamate (R00355, EC 2.6.1.1). Catalysed by aspartate aminotransferase: PYR68_13375.

Modules complete in this genome
  Ornithine biosynthesis, glutamate => ornithine (M00028)
  Arginine biosynthesis, ornithine => arginine (M00844)
